Trehalose biosynthesis in Rhodococcus (subgen. Prescottella) agglutinans

Class: Glycan biosynthesis. Proteins placed by automatic annotation (unreviewed entries).

Other members. Genes: treZ (EGT67_12745, A0A3S3BDS4)
